A KEGG organism pathway
Organism: Azospirillum baldaniorum Sp245 (Prokaryotes > Bacteria > Alphaproteobacteria > Azospirillum)
Genes are placed on KEGG's reference pathway by orthology. The organism may not use every step.

Reaction sequence 1
(1) L-Histidine => Urocanate. L-Histidine <=> Urocanate + Ammonia (R01168, EC 4.3.1.3). Catalysed by histidine ammonia-lyase: hutH (AZOBR_100334).
(2) Urocanate => 4-Imidazolone-5-propanoate. 4-Imidazolone-5-propanoate <=> Urocanate + H2O (R02914, EC 4.2.1.49). Catalysed by urocanate hydratase: hutU (AZOBR_p1170018).
(3) 4-Imidazolone-5-propanoate => N-Formimino-L-glutamate. 4-Imidazolone-5-propanoate + H2O <=> N-Formimino-L-glutamate (R02288, EC 3.5.2.7). Catalysed by imidazolonepropionase: hutI (AZOBR_p1170014).
(4) N-Formimino-L-glutamate => N-Formyl-L-glutamate. N-Formimino-L-glutamate + H2O <=> N-Formyl-L-glutamate + Ammonia (R02286, EC 3.5.3.13). Catalysed by formimidoylglutamate deiminase: AZOBR_p220091.
(5) N-Formyl-L-glutamate => L-Glutamate. N-Formyl-L-glutamate + H2O <=> Formate + L-Glutamate (R00525, EC 3.5.1.68). Catalysed by N-formylglutamate deformylase: AZOBR_110044, hutG (AZOBR_p220092).

Reaction sequence 2 (genes listed for only part of it)
(1) 5-Phospho-alpha-D-ribose 1-diphosphate <=> 1-(5-Phospho-D-ribosyl)-ATP. 1-(5-Phospho-D-ribosyl)-ATP + Diphosphate <=> ATP + 5-Phospho-alpha-D-ribose 1-diphosphate (R01071, EC 2.4.2.17). Catalysed by ATP phosphoribosyltransferase: hisG (AZOBR_p1120020); ATP phosphoribosyltransferase regulatory subunit: AZOBR_150080.
(2) 1-(5-Phospho-D-ribosyl)-ATP => Phosphoribosyl-AMP. 1-(5-Phospho-D-ribosyl)-ATP + H2O <=> Phosphoribosyl-AMP + Diphosphate (R04035, EC 3.6.1.31). Catalysed by phosphoribosyl-ATP pyrophosphohydrolase: hisE (AZOBR_10374).
(3) Phosphoribosyl-AMP => 5-(5-Phospho-D-ribosylaminoformimino)-1-(5-phosphoribosyl)-imidazole-4-carboxamide. Phosphoribosyl-AMP + H2O <=> 5-(5-Phospho-D-ribosylaminoformimino)-1-(5-phosphoribosyl)-imidazole-4-carboxamide (R04037, EC 3.5.4.19). Catalysed by phosphoribosyl-AMP cyclohydrolase: hisI (AZOBR_120038).
(4) 5-(5-Phospho-D-ribosylaminoformimino)-1-(5-phosphoribosyl)-imidazole-4-carboxamide <=> N-(5'-Phospho-D-1'-ribulosylformimino)-5-amino-1-(5''-phospho-D-ribosyl)-4-imidazolecarboxamide (R04640, EC 5.3.1.16). Catalysed by phosphoribosylformimino-5-aminoimidazole carboxamide ribotide isomerase: hisA (AZOBR_10372), AZOBR_p270079.
(5) N-(5'-Phospho-D-1'-ribulosylformimino)-5-amino-1-(5''-phospho-D-ribosyl)-4-imidazolecarboxamide => D-erythro-1-(Imidazol-4-yl)glycerol 3-phosphate. N-(5'-Phospho-D-1'-ribulosylformimino)-5-amino-1-(5''-phospho-D-ribosyl)-4-imidazolecarboxamide + L-Glutamine <=> D-erythro-1-(Imidazol-4-yl)glycerol 3-phosphate + 1-(5'-Phosphoribosyl)-5-amino-4-imidazolecarboxamide + L-Glutamate (R04558, EC 4.3.2.10). Catalysed by imidazole glycerol-phosphate synthase subunit HisF: hisF (AZOBR_10373); imidazole glycerol-phosphate synthase subunit HisH: hisH (AZOBR_10370).
(6) D-erythro-1-(Imidazol-4-yl)glycerol 3-phosphate => 3-(Imidazol-4-yl)-2-oxopropyl phosphate. D-erythro-1-(Imidazol-4-yl)glycerol 3-phosphate <=> 3-(Imidazol-4-yl)-2-oxopropyl phosphate + H2O (R03457, EC 4.2.1.19). Catalysed by imidazoleglycerol-phosphate dehydratase: hisB (AZOBR_10369).
(7) 3-(Imidazol-4-yl)-2-oxopropyl phosphate <=> L-Histidinol phosphate. L-Histidinol phosphate + 2-Oxoglutarate <=> 3-(Imidazol-4-yl)-2-oxopropyl phosphate + L-Glutamate (R03243, EC 2.6.1.9). Catalysed by histidinol-phosphate aminotransferase: hisC (AZOBR_120044), hisC (AZOBR_p1130163).
(8) L-Histidinol phosphate => L-Histidinol. L-Histidinol phosphate + H2O <=> L-Histidinol + Orthophosphate (R03013, EC 3.1.3.15). Catalysed by histidinol-phosphatase: AZOBR_40268.
(9) L-Histidinol => L-Histidinal. Reaction R03012. No gene is listed for this step.
(10) L-Histidinal => L-Histidine. Reaction R01163. No gene is listed for this step.

Further reactions
L-Glutamate + L-Cysteine => gamma-L-Glutamyl-L-cysteine. ATP + L-Glutamate + L-Cysteine <=> ADP + Orthophosphate + gamma-L-Glutamyl-L-cysteine (R00894, EC 6.3.2.2). Catalysed by glutamate---cysteine ligase: gshA (AZOBR_180003).
L-Histidine => Hercynine. L-Histidine + 3 S-Adenosyl-L-methionine + H+ <=> Hercynine + 3 S-Adenosyl-L-homocysteine (R01169, EC 2.1.1.44). Catalysed by L-histidine Nalpha-methyltransferase: AZOBR_100213.
Imidazole-4-acetaldehyde => Imidazole-4-acetate. Imidazole-4-acetaldehyde + NAD+ + H2O <=> Imidazole-4-acetate + NADH + H+ (R04065, EC 1.2.1.3). Catalysed by aldehyde dehydrogenase (NAD+): alDH2B (AZOBR_p310175), AZOBR_p340076, AZOBR_p440112.

This pathway is Histidine metabolism - Azospirillum baldaniorum Sp245.
KEGG pathway abs00340
Class: Metabolism > Amino acid metabolism

Modules complete in this genome
Histidine degradation, histidine => N-formiminoglutamate => glutamate (M00045)
